A0A8I6B409
Organism: Rattus norvegicus (translated from human by orthology)
Modification: phosphorylation
Evidence: text mining, prediction, high-throughput screens or automatic expansion of pathway diagrams; not curated as such by hand; the effect may be indirect

Proteins and sites reported downstream:
- Becn1: Ser91 [REACH; PMID 34204710]
- Calm1: Tyr100 [REACH; PMID 21236315]
- Ctnnb1: Ser552 [REACH; PMID 27438855]
- Dnm1l: Ser617 [REACH; PMID 25672499, 34728782]; Ser635 [REACH; PMID 25672499, 34728782]; Ser656 [REACH; PMID 33804169]
- Eef2: Thr57 [REACH; PMID 22216903, 7548224]
- Grin2b: Ser1303 [REACH, Sparser; PMID 21616075, 22343826]
- Hdac4: Ser245 [REACH; PMID 25344550]
- Mapt: Ser727 [REACH; PMID 12464279]
- Mecp2: Ser421 [REACH; PMID 32944000]; Ser424 [REACH; PMID 32944000]
- Myc: Ser62 [Sparser; PMID 31861674]
- Myl11: Ser16 [Reactome]
- Myl12b: Thr19 [Reactome]; Ser20 [Reactome]
- Myl9: Ser20 [Reactome]
- Nfatc2: Ser270 [NCI-PID; PMID 11030334, 12021260, 15121840]
- Nos1: Ser847 [REACH; PMID 32590118]
- Nos3: Ser632 [NCI-PID; PMID 10376602, 10376603, 10908731, 11978735, 12171920, 16839566]; Ser1176 [REACH; PMID 23284736, 25643147, 26901291]
- Pea15: Ser104 [REACH; PMID 11702783, 23543364]; Ser116 [REACH; PMID 11702783, 23543364]
- Pln: Ser16 [REACH; PMID 21447388, 24141185]; Thr17 [REACH; PMID 21447388, 29057374, 29488756]
- Rlc-a: Ser20 [Reactome]
- Smad2: Thr8 [NCI-PID; PMID 12193595, 9620846]; Thr220 [NCI-PID; PMID 12193595, 9620846]; Ser245 [NCI-PID; PMID 12193595, 9620846]; Ser250 [NCI-PID; PMID 12193595, 9620846]; Ser255 [NCI-PID; PMID 12193595, 9620846]
- Th: Ser19 [REACH; PMID 33456492]; Ser40 [REACH; PMID 33456492]
- Vim: Ser39 [REACH; PMID 34087674]